A KEGG organism pathway
Organism: Bordetella avium (Prokaryotes > Bacteria > Betaproteobacteria > Bordetella)
The steps and any description are KEGG's general ones. This genome's genes are matched to them by orthology.

[Reaction sequence 1]
1) UDP => dUDP. dUDP + Thioredoxin disulfide + H2O <=> Thioredoxin + UDP (R02018, EC 1.17.4.1). Catalysed by ribonucleoside-diphosphate reductase alpha chain: nrdA (BAV2982); ribonucleoside-diphosphate reductase beta chain: nrdB (BAV2983).
2) dUDP <=> dUTP. ATP + dUDP <=> ADP + dUTP (R02331, EC 2.7.4.6). Catalysed by nucleoside-diphosphate kinase: ndk (BAV2347).
3) dUTP => dUMP. dUTP + H2O <=> dUMP + Diphosphate (R02100, EC 3.6.1.23). Catalysed by dUTP diphosphatase: dut (BAV1402).
4) dUMP => dTMP. dUMP + 5,10-Methylenetetrahydrofolate <=> Dihydrofolate + dTMP (R02101, EC 2.1.1.45). Catalysed by thymidylate synthase: thyA (BAV0507).
5) dTMP => dTDP. ATP + dTMP <=> ADP + dTDP (R02094, EC 2.7.4.9). Catalysed by dTMP kinase: tmk (BAV1764).
6) dTDP <=> dTTP. ATP + dTDP <=> ADP + dTTP (R02093, EC 2.7.4.6). Catalysed by nucleoside-diphosphate kinase: ndk.

[Reaction sequence 2]
1) UMP <=> UDP. ATP + UMP <=> ADP + UDP (R00158, EC 2.7.4.22). Catalysed by uridylate kinase: pyrH (BAV1736).
2) UDP <=> UTP. ATP + UDP <=> ADP + UTP (R00156, EC 2.7.4.6). Catalysed by nucleoside-diphosphate kinase: ndk.
3) UTP => CTP. ATP + UTP + Ammonia <=> ADP + Orthophosphate + CTP (R00571, EC 6.3.4.2). Catalysed by CTP synthase: pyrG (BAV1165). Alternatively: ATP + UTP + L-Glutamine + H2O <=> ADP + Orthophosphate + CTP + L-Glutamate (R00573, EC 6.3.4.2). Catalysed by CTP synthase: pyrG.
4) CTP <=> CDP. ATP + CDP <=> ADP + CTP (R00570, EC 2.7.4.6). Catalysed by nucleoside-diphosphate kinase: ndk.

[Reaction sequence 3]
1) ADP => dADP. dADP + Thioredoxin disulfide + H2O <=> Thioredoxin + ADP (R02017, EC 1.17.4.1). Catalysed by ribonucleoside-diphosphate reductase alpha chain: nrdA; ribonucleoside-diphosphate reductase beta chain: nrdB.
2) dADP => dATP. ATP + dADP <=> ADP + dATP (R01137, EC 2.7.4.6). Catalysed by nucleoside-diphosphate kinase: ndk.
3) New starting compound: GDP => dGDP. dGDP + Thioredoxin disulfide + H2O <=> GDP + Thioredoxin (R02019, EC 1.17.4.1). Catalysed by ribonucleoside-diphosphate reductase alpha chain: nrdA; ribonucleoside-diphosphate reductase beta chain: nrdB.
4) dGDP => dGTP. ATP + dGDP <=> ADP + dGTP (R01857, EC 2.7.4.6). Catalysed by nucleoside-diphosphate kinase: ndk.
5) New starting compound: CDP => dCDP. dCDP + Thioredoxin disulfide + H2O <=> Thioredoxin + CDP (R02024, EC 1.17.4.1). Catalysed by ribonucleoside-diphosphate reductase alpha chain: nrdA; ribonucleoside-diphosphate reductase beta chain: nrdB.
6) dCDP <=> dCTP. ATP + dCDP <=> ADP + dCTP (R02326, EC 2.7.4.6). Catalysed by nucleoside-diphosphate kinase: ndk.
7) New starting compound: UDP => dUDP. Reaction R02018 (nrdA, nrdB), as in step 1 of reaction sequence 1.
8) dUDP <=> dUTP. Reaction R02331 (ndk), as in step 2 of reaction sequence 1.

[Reaction sequence 4]
1) L-Glutamine => Carbamoyl phosphate. 2 ATP + L-Glutamine + HCO3- + H2O <=> 2 ADP + Orthophosphate + L-Glutamate + Carbamoyl phosphate (R00575, EC 6.3.5.5). Catalysed by carbamoyl-phosphate synthase large subunit: carB (BAV0918); carbamoyl-phosphate synthase small subunit: carA (BAV0919).
2) Carbamoyl phosphate => N-Carbamoyl-L-aspartate. Carbamoyl phosphate + L-Aspartate <=> Orthophosphate + N-Carbamoyl-L-aspartate (R01397, EC 2.1.3.2). Catalysed by aspartate carbamoyltransferase catalytic subunit: pyrB (BAV2314), pyrB (BAV3010).
3) N-Carbamoyl-L-aspartate <=> (S)-Dihydroorotate. (S)-Dihydroorotate + H2O <=> N-Carbamoyl-L-aspartate (R01993, EC 3.5.2.3). Catalysed by dihydroorotase: pyrC (BAV3009), pyrC (BAV2889).
4) (S)-Dihydroorotate <=> Orotate. (S)-Dihydroorotate + Quinone <=> Orotate + Hydroquinone (R01868, EC 1.3.5.2). Catalysed by dihydroorotate dehydrogenase: pyrD (BAV2753).
5) Orotate + 5-Phospho-alpha-D-ribose 1-diphosphate <=> Orotidine 5'-phosphate. Orotidine 5'-phosphate + Diphosphate <=> Orotate + 5-Phospho-alpha-D-ribose 1-diphosphate (R01870, EC 2.4.2.10). Catalysed by orotate phosphoribosyltransferase: pyrE (BAV3180).
6) Orotidine 5'-phosphate => UMP. Orotidine 5'-phosphate <=> UMP + CO2 (R00965, EC 4.1.1.23). Catalysed by orotidine-5'-phosphate decarboxylase: pyrF (BAV0575).

[Reaction sequence 5 (genes listed for only part of it)]
1) Uracil <=> 5,6-Dihydrouracil. Reaction R00978 or R00977. No gene is listed for this step.
2) 5,6-Dihydrouracil <=> 3-Ureidopropionate. 5,6-Dihydrouracil + H2O <=> 3-Ureidopropionate (R02269, EC 3.5.2.2). Catalysed by dihydropyrimidinase: BAV0676.
3) 3-Ureidopropionate => beta-Alanine. 3-Ureidopropionate + H2O <=> beta-Alanine + CO2 + Ammonia (R00905, EC 3.5.1.6). Catalysed by beta-ureidopropionase / N-carbamoyl-L-amino-acid hydrolase: amaB (BAV2202).
4) New starting compound: Thymine <=> (R)-5,6-Dihydrothymine. Reaction R01415 or R11026. No gene is listed for this step.
5) (R)-5,6-Dihydrothymine <=> (R)-3-Ureidoisobutyrate. (R)-5,6-Dihydrothymine + H2O <=> (R)-3-Ureidoisobutyrate (R03055, EC 3.5.2.2). Catalysed by dihydropyrimidinase: BAV0676.
6) (R)-3-Ureidoisobutyrate => (R)-3-Amino-2-methylpropanoate. (R)-3-Ureidoisobutyrate + H2O <=> (R)-3-Amino-2-methylpropanoate + CO2 + Ammonia (R04666, EC 3.5.1.6). Catalysed by beta-ureidopropionase / N-carbamoyl-L-amino-acid hydrolase: amaB.

[Further reactions]
Uracil => (Z)-3-Ureidoacrylate peracid. Uracil + Reduced FMN + Oxygen <=> (Z)-3-Ureidoacrylate peracid + FMN (R09936, EC 1.14.99.46). Catalysed by flavin reductase: hpaC (BAV0969).
(Z)-3-Ureidoacrylate peracid => (Z)-3-Peroxyaminoacrylate. (Z)-3-Ureidoacrylate peracid + H2O <=> (Z)-3-Peroxyaminoacrylate + Carbamate (R09947, EC 3.5.1.110). Catalysed by ureidoacrylate peracid hydrolase: BAV0955.
Uracil => UMP. UMP + Diphosphate <=> Uracil + 5-Phospho-alpha-D-ribose 1-diphosphate (R00966, EC 2.4.2.9). Catalysed by uracil phosphoribosyltransferase: upp (BAV0847).
UMP => Uridine. UMP + H2O <=> Uridine + Orthophosphate (R00963, EC 3.1.3.5). Catalysed by 5'-nucleotidase: BAV0323; 5'/3'-nucleotidase: surE (BAV1981).
dUMP => dUDP. ATP + dUMP <=> ADP + dUDP (R02098, EC 2.7.4.9). Catalysed by dTMP kinase: tmk.
dUMP => Deoxyuridine. dUMP + H2O <=> Deoxyuridine + Orthophosphate (R02102, EC 3.1.3.5). Catalysed by 5'-nucleotidase: BAV0323; 5'/3'-nucleotidase: surE.
dTMP => Thymidine. dTMP + H2O <=> Thymidine + Orthophosphate (R01569, EC 3.1.3.5). Catalysed by 5'-nucleotidase: BAV0323; 5'/3'-nucleotidase: surE.
dTTP => dTMP. dTTP + H2O <=> dTMP + Diphosphate (R11323, EC 3.6.1.-). Catalysed by nucleoside triphosphate pyrophosphatase: BAV2213.
Ureidoacrylate => Aminoacrylate + Carbamate. Ureidoacrylate + H2O <=> Aminoacrylate + Carbamate (R09980, EC 3.5.1.110). Catalysed by ureidoacrylate peracid hydrolase: BAV0955.
UTP => UMP. UTP + H2O <=> UMP + Diphosphate (R00662, EC 3.6.1.-). Catalysed by nucleoside triphosphate pyrophosphatase: BAV2213.
CTP => CMP. CTP + H2O <=> CMP + Diphosphate (R00515, EC 3.6.1.-). Catalysed by nucleoside triphosphate pyrophosphatase: BAV2213.
Cytosine => Uracil. Cytosine + H2O <=> Uracil + Ammonia (R00974, EC 3.5.4.1). Catalysed by cytosine/creatinine deaminase: codA (BAV3399).
CMP => Cytidine. CMP + H2O <=> Cytidine + Orthophosphate (R00511, EC 3.1.3.5). Catalysed by 5'-nucleotidase: BAV0323; 5'/3'-nucleotidase: surE.
CMP <=> CDP. ATP + CMP <=> ADP + CDP (R00512, EC 2.7.4.25). Catalysed by CMP/dCMP kinase: cmk (BAV1353).
dCMP => Deoxycytidine. dCMP + H2O <=> Deoxycytidine + Orthophosphate (R01664, EC 3.1.3.5). Catalysed by 5'-nucleotidase: BAV0323; 5'/3'-nucleotidase: surE.
dCMP <=> dCDP. ATP + dCMP <=> ADP + dCDP (R01665, EC 2.7.4.25). Catalysed by CMP/dCMP kinase: cmk.
2'-Deoxy-5-hydroxymethylcytidine-5'-diphosphate => 2'-Deoxy-5-hydroxymethylcytidine-5'-triphosphate. 2'-Deoxy-5-hydroxymethylcytidine-5'-diphosphate + ATP <=> 2'-Deoxy-5-hydroxymethylcytidine-5'-triphosphate + ADP (R00139, EC 2.7.4.6). Catalysed by nucleoside-diphosphate kinase: ndk.
dCTP => dUTP. dCTP + H2O <=> dUTP + Ammonia (R02325, EC 3.5.4.13). Catalysed by dCTP deaminase: dcd (BAV0477).
5-Methylcytosine => Thymine. 5-Methylcytosine + H2O <=> Thymine + Ammonia (R01411, EC 3.5.4.1). Catalysed by cytosine/creatinine deaminase: codA.
3'-UMP => Uridine. 3'-UMP + H2O <=> Uridine + Orthophosphate (R01877, EC 3.1.3.6). Catalysed by 5'/3'-nucleotidase: surE.
3'-CMP => Cytidine. 3'-CMP + H2O <=> Cytidine + Orthophosphate (R02370, EC 3.1.3.6). Catalysed by 5'/3'-nucleotidase: surE.

Name of this pathway: Pyrimidine metabolism - Bordetella avium
KEGG pathway bav00240
Class: Metabolism > Nucleotide metabolism

[Modules complete in this genome]
Pyrimidine ribonucleotide biosynthesis, UMP => UDP/UTP,CDP/CTP (M00052)
Deoxyribonucleotide biosynthesis, ADP/GDP/CDP/UDP => dATP/dGTP/dCTP/dUTP (M00053)
Pyrimidine deoxyribonucleotide biosynthesis, UDP => dTTP (M00938)
